Organism: Musa acuminata
Source: MapMan bin assignment (PLAZA 5.0)

Salvage phytyl-diphosphate (1):
Ma09_g05520

Isochorismate synthase (1):
Ma03_g33700

Multifunctional protein (1):
Ma06_g38120

2-succinylbenzoate:CoA ligase (1):
Ma05_g28860

1,4-dihydroxy-2-naphthoyl-CoA synthase (1):
Ma04_g07830

1,4-dihydroxy-2-naphthoyl-CoA thioesterase (3):
Ma08_g20120, Ma05_g20710, Ma09_g10620

1,4-dihydroxy-2-naphtoate-phytyltransferase (1):
Ma11_g11470

2-phytyl-1,4-naphthoquinone methyltransferase (1):
Ma03_g15700

MapMan bin: Coenzyme metabolism > phylloquinone biosynthesis
Identifier: 7.14
Parent bin: Coenzyme metabolism
Child terms with annotated genes: Coenzyme metabolism > phylloquinone biosynthesis > salvage phytyl-diphosphate biosynthesis (1); Coenzyme metabolism > phylloquinone biosynthesis > isochorismate synthase (ICS) (1); Coenzyme metabolism > phylloquinone biosynthesis > multifunctional phylloquinone biosynthesis protein (PHYLLO) (1); Coenzyme metabolism > phylloquinone biosynthesis > 2-succinylbenzoate:CoA ligase (MenE) (1); Coenzyme metabolism > phylloquinone biosynthesis > 1,4-dihydroxy-2-naphthoyl-CoA synthase (MenB/DHNS) (1); Coenzyme metabolism > phylloquinone biosynthesis > 1,4-dihydroxy-2-naphthoyl-CoA thioesterase (MenH/DHNAT) (3); Coenzyme metabolism > phylloquinone biosynthesis > 1,4-dihydroxy-2-naphtoate-phytyltransferase (MenA/ABC4) (1); Coenzyme metabolism > phylloquinone biosynthesis > 2-phytyl-1,4-naphthoquinone methyltransferase (MenG) (1)
